Protein translocation > nucleus > nucleocytoplasmic transport > cargo receptor activities
Cardamine hirsuta, MapMan bin assignment (PLAZA 5.0)

Identifier: 23.5.1.2
Parent bin: Protein translocation > nucleus > nucleocytoplasmic transport
Child terms with annotated genes: Protein translocation > nucleus > nucleocytoplasmic transport > cargo receptor activities > import karyopherin (IMPA) (12); Protein translocation > nucleus > nucleocytoplasmic transport > cargo receptor activities > export karyopherin (XPO2) (3); Protein translocation > nucleus > nucleocytoplasmic transport > cargo receptor activities > export karyopherin (XPO3/XPOT) (1); Protein translocation > nucleus > nucleocytoplasmic transport > cargo receptor activities > transport karyopherin (XPO4) (1); Protein translocation > nucleus > nucleocytoplasmic transport > cargo receptor activities > transport karyopherin (XPO5) (2); Protein translocation > nucleus > nucleocytoplasmic transport > cargo receptor activities > export karyopherin (XPO7) (1); Protein translocation > nucleus > nucleocytoplasmic transport > cargo receptor activities > transport karyopherin (TNPO3) (2); Protein translocation > nucleus > nucleocytoplasmic transport > cargo receptor activities > transport karyopherin (PLANTKAP) (2); Protein translocation > nucleus > nucleocytoplasmic transport > cargo receptor activities > import karyopherin (IMB1) (2); Protein translocation > nucleus > nucleocytoplasmic transport > cargo receptor activities > import karyopherin (IMB2) (1); Protein translocation > nucleus > nucleocytoplasmic transport > cargo receptor activities > import karyopherin (IMB3) (2); Protein translocation > nucleus > nucleocytoplasmic transport > cargo receptor activities > import karyopherin (IMB4) (1); Protein translocation > nucleus > nucleocytoplasmic transport > cargo receptor activities > import karyopherin (IMB5) (1); Protein translocation > nucleus > nucleocytoplasmic transport > cargo receptor activities > import karyopherin (KA120) (1); Protein translocation > nucleus > nucleocytoplasmic transport > cargo receptor activities > import karyopherin (SAD2/EMA1) (2); Protein translocation > nucleus > nucleocytoplasmic transport > cargo receptor activities > export karyopherin (XPO1) (2)

Protein translocation > nucleus > nucleocytoplasmic transport > cargo receptor activities > import karyopherin (IMPA) (12):
- CARHR001990
- CARHR009240
- CARHR080170
- CARHR081320
- CARHR168510
- CARHR182260
- CARHR182280
- CARHR182290
- CARHR222440
- CARHR250330
- CARHR287500
- CARHR287520

Protein translocation > nucleus > nucleocytoplasmic transport > cargo receptor activities > export karyopherin (XPO2) (3):
CARHR141850, CARHR193560, CARHR195690

Protein translocation > nucleus > nucleocytoplasmic transport > cargo receptor activities > export karyopherin (XPO3/XPOT) (1):
CARHR065500

Protein translocation > nucleus > nucleocytoplasmic transport > cargo receptor activities > transport karyopherin (XPO4) (1):
- CARHR078650

Protein translocation > nucleus > nucleocytoplasmic transport > cargo receptor activities > transport karyopherin (XPO5) (2):
- CARHR079360
- CARHR185780

Protein translocation > nucleus > nucleocytoplasmic transport > cargo receptor activities > export karyopherin (XPO7) (1):
CARHR206820

Protein translocation > nucleus > nucleocytoplasmic transport > cargo receptor activities > transport karyopherin (TNPO3) (2):
CARHR276380 CARHR013280

Protein translocation > nucleus > nucleocytoplasmic transport > cargo receptor activities > transport karyopherin (PLANTKAP) (2):
- CARHR092650
- CARHR092660

Protein translocation > nucleus > nucleocytoplasmic transport > cargo receptor activities > import karyopherin (IMB1) (2):
CARHR083280, CARHR266610

Protein translocation > nucleus > nucleocytoplasmic transport > cargo receptor activities > import karyopherin (IMB2) (1):
CARHR107250

Protein translocation > nucleus > nucleocytoplasmic transport > cargo receptor activities > import karyopherin (IMB3) (2):
- CARHR055440
- CARHR193070

Protein translocation > nucleus > nucleocytoplasmic transport > cargo receptor activities > import karyopherin (IMB4) (1):
CARHR235340

Protein translocation > nucleus > nucleocytoplasmic transport > cargo receptor activities > import karyopherin (IMB5) (1):
CARHR025740

Protein translocation > nucleus > nucleocytoplasmic transport > cargo receptor activities > import karyopherin (KA120) (1):
CARHR083300

Protein translocation > nucleus > nucleocytoplasmic transport > cargo receptor activities > import karyopherin (SAD2/EMA1) (2):
- CARHR125290
- CARHR169430

Protein translocation > nucleus > nucleocytoplasmic transport > cargo receptor activities > export karyopherin (XPO1) (2):
- CARHR077130
- CARHR196150
